Organism: Aliidiomarina sanyensis. Proteins placed by automatic annotation (unreviewed entries).

Other members. Genes: tyrA (CWE11_04425, A0A432WNI7)

Pathway: L-tyrosine biosynthesis (amino-acid biosynthesis) in Aliidiomarina sanyensis.
